N-acetylmuramate degradation in Morganella morganii subsp. morganii KT

Class: Amino-sugar metabolism. Proteins placed by automatic annotation (unreviewed entries).

Member: N-acetylmuramic acid 6-phosphate etherase (EC 4.2.1.126). Genes: murQ (MU9_668, M1S578)
  N-acetyl-D-muramate 6-phosphate + H2O = N-acetyl-D-glucosamine 6-phosphate + (R)-lactate [RHEA:26410]
